D-alanine biosynthesis in Flavobacterium aquatile LMG 4008 = ATCC 11947

Class: Amino-acid biosynthesis. Proteins placed by automatic annotation (unreviewed entries).

Sub-pathway: D-alanine from L-alanine
Step 1 of 1: alanine racemase (EC 5.1.1.1). Genes: LG45_05620 (A0A095V2S4)
  L-alanine = D-alanine [RHEA:20249]
